Organism: Salix purpurea
Source: PlantRegMap
Method: promoter scan with the factor's binding motif, no further support

Genes with the motif in their promoter (507):
SapurV1A.0001s0140, SapurV1A.0001s0180, SapurV1A.0001s1260, SapurV1A.0003s0570, SapurV1A.0003s1040, SapurV1A.0004s0520, SapurV1A.0004s1230, SapurV1A.0005s0060, SapurV1A.0005s0600, SapurV1A.0006s0360, SapurV1A.0007s0580, SapurV1A.0007s0880, SapurV1A.0008s0090, SapurV1A.0009s0630, SapurV1A.0009s1210, SapurV1A.0009s1360, SapurV1A.0010s0360, SapurV1A.0010s0720, SapurV1A.0010s1020, SapurV1A.0014s0980, SapurV1A.0017s0550, SapurV1A.0017s0600, SapurV1A.0017s0870, SapurV1A.0019s0190, SapurV1A.0020s0220,
SapurV1A.0020s0690, SapurV1A.0021s0940, SapurV1A.0024s0070, SapurV1A.0025s0220, SapurV1A.0025s0480, SapurV1A.0025s0840, SapurV1A.0027s0050, SapurV1A.0027s0830, SapurV1A.0028s0160, SapurV1A.0028s0220, SapurV1A.0028s0580, SapurV1A.0029s0630, SapurV1A.0030s0310, SapurV1A.0031s0310, SapurV1A.0032s0010, SapurV1A.0034s0250, SapurV1A.0034s0290, SapurV1A.0034s0350, SapurV1A.0035s0590, SapurV1A.0036s1150, SapurV1A.0036s1160, SapurV1A.0037s0320, SapurV1A.0038s0300, SapurV1A.0038s0900, SapurV1A.0040s0070,
SapurV1A.0040s0080, SapurV1A.0040s0410, SapurV1A.0041s0450, SapurV1A.0043s0430, SapurV1A.0044s0340, SapurV1A.0045s0340, SapurV1A.0045s0710, SapurV1A.0049s0070, SapurV1A.0050s0060, SapurV1A.0050s0590, SapurV1A.0051s0530, SapurV1A.0051s0640, SapurV1A.0052s0730, SapurV1A.0052s0780, SapurV1A.0055s0360, SapurV1A.0057s0510, SapurV1A.0058s0140, SapurV1A.0059s0190, SapurV1A.0059s0420, SapurV1A.0059s0750, SapurV1A.0059s0760, SapurV1A.0060s0330, SapurV1A.0060s0480, SapurV1A.0061s0220, SapurV1A.0062s0040,
SapurV1A.0062s0190, SapurV1A.0063s0320, SapurV1A.0063s0410, SapurV1A.0065s0640, SapurV1A.0068s0110, SapurV1A.0072s0070, SapurV1A.0072s0670, SapurV1A.0073s0230, SapurV1A.0074s0410, SapurV1A.0075s0100, SapurV1A.0076s0240, SapurV1A.0076s0310, SapurV1A.0077s0560, SapurV1A.0078s0230, SapurV1A.0079s0240, SapurV1A.0079s0520, SapurV1A.0081s0060, SapurV1A.0082s0490, SapurV1A.0083s0320, SapurV1A.0084s0020, SapurV1A.0084s0110, SapurV1A.0084s0130, SapurV1A.0084s0550, SapurV1A.0085s0120, SapurV1A.0086s0210,
SapurV1A.0086s0710, SapurV1A.0087s0050, SapurV1A.0088s0350, SapurV1A.0089s0200, SapurV1A.0090s0470, SapurV1A.0090s0790, SapurV1A.0093s0330, SapurV1A.0093s0420, SapurV1A.0094s0620, SapurV1A.0096s0190, SapurV1A.0098s0410, SapurV1A.0099s0260, SapurV1A.0102s0210, SapurV1A.0102s0350, SapurV1A.0104s0340, SapurV1A.0104s0360, SapurV1A.0106s0230, SapurV1A.0106s0480, SapurV1A.0107s0190, SapurV1A.0107s0270, SapurV1A.0107s0280, SapurV1A.0110s0010, SapurV1A.0114s0180, SapurV1A.0114s0280, SapurV1A.0117s0160,
SapurV1A.0117s0400, SapurV1A.0119s0110, SapurV1A.0126s0210, SapurV1A.0128s0420, SapurV1A.0131s0380, SapurV1A.0133s0200, SapurV1A.0138s0160, SapurV1A.0139s0150, SapurV1A.0139s0200, SapurV1A.0141s0270, SapurV1A.0144s0220, SapurV1A.0145s0340, SapurV1A.0146s0130, SapurV1A.0148s0020, SapurV1A.0149s0200, SapurV1A.0150s0180, SapurV1A.0151s0110, SapurV1A.0151s0220, SapurV1A.0152s0370, SapurV1A.0155s0280, SapurV1A.0155s0390, SapurV1A.0161s0240, SapurV1A.0163s0010, SapurV1A.0165s0160, SapurV1A.0166s0440,
SapurV1A.0167s0210, SapurV1A.0167s0250, SapurV1A.0169s0170, SapurV1A.0170s0030, SapurV1A.0171s0210, SapurV1A.0172s0050, SapurV1A.0176s0340, SapurV1A.0177s0270, SapurV1A.0177s0300, SapurV1A.0179s0190, SapurV1A.0180s0170, SapurV1A.0180s0410, SapurV1A.0183s0240, SapurV1A.0184s0100, SapurV1A.0184s0240, SapurV1A.0187s0440, SapurV1A.0189s0080, SapurV1A.0189s0090, SapurV1A.0189s0320, SapurV1A.0190s0220, SapurV1A.0191s0210, SapurV1A.0192s0240, SapurV1A.0194s0090, SapurV1A.0198s0220, SapurV1A.0199s0010,
SapurV1A.0199s0080, SapurV1A.0200s0370, SapurV1A.0200s0380, SapurV1A.0201s0260, SapurV1A.0203s0100, SapurV1A.0205s0010, SapurV1A.0205s0390, SapurV1A.0206s0180, SapurV1A.0208s0080, SapurV1A.0208s0250, SapurV1A.0208s0260, SapurV1A.0209s0020, SapurV1A.0209s0180, SapurV1A.0211s0110, SapurV1A.0220s0290, SapurV1A.0220s0410, SapurV1A.0225s0240, SapurV1A.0226s0110, SapurV1A.0232s0110, SapurV1A.0235s0280, SapurV1A.0236s0420, SapurV1A.0239s0130, SapurV1A.0241s0140, SapurV1A.0243s0290, SapurV1A.0247s0100,
SapurV1A.0251s0210, SapurV1A.0252s0160, SapurV1A.0257s0030, SapurV1A.0258s0290, SapurV1A.0259s0230, SapurV1A.0260s0010, SapurV1A.0264s0050, SapurV1A.0266s0320, SapurV1A.0266s0530, SapurV1A.0269s0190, SapurV1A.0270s0080, SapurV1A.0271s0290, SapurV1A.0279s0120, SapurV1A.0280s0270, SapurV1A.0280s0280, SapurV1A.0280s0360, SapurV1A.0281s0350, SapurV1A.0283s0010, SapurV1A.0287s0140, SapurV1A.0287s0260, SapurV1A.0289s0380, SapurV1A.0292s0120, SapurV1A.0295s0430, SapurV1A.0299s0270, SapurV1A.0301s0100,
SapurV1A.0303s0130, SapurV1A.0305s0190, SapurV1A.0310s0170, SapurV1A.0314s0180, SapurV1A.0316s0160, SapurV1A.0317s0270, SapurV1A.0324s0060, SapurV1A.0328s0050, SapurV1A.0346s0050, SapurV1A.0349s0160, SapurV1A.0352s0300, SapurV1A.0357s0040, SapurV1A.0361s0030, SapurV1A.0362s0350, SapurV1A.0364s0140, SapurV1A.0368s0170, SapurV1A.0382s0100, SapurV1A.0382s0200, SapurV1A.0382s0210, SapurV1A.0382s0230, SapurV1A.0382s0240, SapurV1A.0382s0260, SapurV1A.0387s0010, SapurV1A.0389s0220, SapurV1A.0390s0250,
SapurV1A.0391s0020, SapurV1A.0393s0080, SapurV1A.0394s0090, SapurV1A.0394s0280, SapurV1A.0403s0240, SapurV1A.0405s0160, SapurV1A.0416s0080, SapurV1A.0417s0100, SapurV1A.0417s0290, SapurV1A.0419s0330, SapurV1A.0438s0070, SapurV1A.0442s0180, SapurV1A.0442s0190, SapurV1A.0442s0280, SapurV1A.0445s0150, SapurV1A.0449s0100, SapurV1A.0452s0110, SapurV1A.0452s0120, SapurV1A.0452s0240, SapurV1A.0453s0060, SapurV1A.0453s0190, SapurV1A.0457s0040, SapurV1A.0464s0150, SapurV1A.0466s0090, SapurV1A.0472s0140,
SapurV1A.0483s0020, SapurV1A.0489s0140, SapurV1A.0494s0020, SapurV1A.0494s0100, SapurV1A.0499s0100, SapurV1A.0502s0140, SapurV1A.0503s0090, SapurV1A.0506s0120, SapurV1A.0510s0140, SapurV1A.0518s0210, SapurV1A.0519s0070, SapurV1A.0521s0080, SapurV1A.0532s0200, SapurV1A.0539s0020, SapurV1A.0539s0190, SapurV1A.0549s0170, SapurV1A.0550s0300, SapurV1A.0554s0270, SapurV1A.0555s0160, SapurV1A.0559s0100, SapurV1A.0566s0010, SapurV1A.0573s0110, SapurV1A.0574s0230, SapurV1A.0575s0060, SapurV1A.0586s0120,
SapurV1A.0587s0190, SapurV1A.0593s0040, SapurV1A.0593s0080, SapurV1A.0601s0040, SapurV1A.0604s0140, SapurV1A.0615s0090, SapurV1A.0626s0230, SapurV1A.0633s0240, SapurV1A.0643s0010, SapurV1A.0655s0020, SapurV1A.0660s0020, SapurV1A.0665s0070, SapurV1A.0673s0060, SapurV1A.0673s0130, SapurV1A.0677s0070, SapurV1A.0679s0020, SapurV1A.0684s0020, SapurV1A.0685s0230, SapurV1A.0690s0140, SapurV1A.0710s0190, SapurV1A.0717s0120, SapurV1A.0722s0030, SapurV1A.0724s0110, SapurV1A.0724s0120, SapurV1A.0735s0020,
SapurV1A.0750s0090, SapurV1A.0752s0060, SapurV1A.0755s0080, SapurV1A.0756s0050, SapurV1A.0761s0170, SapurV1A.0768s0010, SapurV1A.0768s0080, SapurV1A.0784s0080, SapurV1A.0790s0050, SapurV1A.0791s0130, SapurV1A.0800s0090, SapurV1A.0800s0100, SapurV1A.0801s0100, SapurV1A.0802s0180, SapurV1A.0807s0090, SapurV1A.0833s0040, SapurV1A.0835s0030, SapurV1A.0845s0120, SapurV1A.0845s0160, SapurV1A.0869s0070, SapurV1A.0870s0020, SapurV1A.0870s0150, SapurV1A.0871s0110, SapurV1A.0874s0030, SapurV1A.0878s0040,
SapurV1A.0885s0110, SapurV1A.0885s0120, SapurV1A.0886s0060, SapurV1A.0888s0140, SapurV1A.0896s0060, SapurV1A.0897s0020, SapurV1A.0909s0010, SapurV1A.0910s0080, SapurV1A.0916s0100, SapurV1A.0923s0050, SapurV1A.0923s0150, SapurV1A.0924s0070, SapurV1A.0927s0090, SapurV1A.0938s0010, SapurV1A.0945s0090, SapurV1A.0949s0040, SapurV1A.0955s0070, SapurV1A.0974s0070, SapurV1A.0974s0100, SapurV1A.0978s0130, SapurV1A.0979s0050, SapurV1A.0999s0050, SapurV1A.1030s0070, SapurV1A.1047s0050, SapurV1A.1065s0020,
SapurV1A.1070s0190, SapurV1A.1071s0090, SapurV1A.1081s0080, SapurV1A.1088s0090, SapurV1A.1112s0010, SapurV1A.1119s0070, SapurV1A.1140s0040, SapurV1A.1140s0090, SapurV1A.1142s0040, SapurV1A.1150s0090, SapurV1A.1151s0030, SapurV1A.1157s0020, SapurV1A.1159s0070, SapurV1A.1170s0040, SapurV1A.1179s0070, SapurV1A.1190s0030, SapurV1A.1192s0010, SapurV1A.1194s0070, SapurV1A.1197s0080, SapurV1A.1197s0140, SapurV1A.1198s0010, SapurV1A.1219s0030, SapurV1A.1253s0140, SapurV1A.1257s0020, SapurV1A.1257s0080,
SapurV1A.1258s0050, SapurV1A.1258s0060, SapurV1A.1259s0020, SapurV1A.1275s0050, SapurV1A.1286s0070, SapurV1A.1301s0030, SapurV1A.1313s0090, SapurV1A.1313s0110, SapurV1A.1332s0070, SapurV1A.1354s0010, SapurV1A.1368s0030, SapurV1A.1376s0030, SapurV1A.1376s0040, SapurV1A.1378s0050, SapurV1A.1380s0010, SapurV1A.1390s0070, SapurV1A.1413s0060, SapurV1A.1439s0020, SapurV1A.1439s0050, SapurV1A.1460s0090, SapurV1A.1463s0030, SapurV1A.1463s0040, SapurV1A.1464s0070, SapurV1A.1480s0080, SapurV1A.1481s0050,
SapurV1A.1500s0020, SapurV1A.1501s0060, SapurV1A.1531s0030, SapurV1A.1532s0100, SapurV1A.1549s0110, SapurV1A.1554s0030, SapurV1A.1560s0060, SapurV1A.1572s0020, SapurV1A.1577s0060, SapurV1A.1603s0060, SapurV1A.1617s0030, SapurV1A.1624s0040, SapurV1A.1657s0060, SapurV1A.1684s0010, SapurV1A.1730s0070, SapurV1A.1734s0030, SapurV1A.1758s0020, SapurV1A.1765s0050, SapurV1A.1776s0030, SapurV1A.1800s0020, SapurV1A.1801s0040, SapurV1A.1810s0010, SapurV1A.1810s0020, SapurV1A.1893s0010, SapurV1A.1893s0020,
SapurV1A.1935s0040, SapurV1A.1986s0010, SapurV1A.2008s0030, SapurV1A.2011s0020, SapurV1A.2011s0030, SapurV1A.2047s0010, SapurV1A.2136s0040, SapurV1A.2136s0050, SapurV1A.2161s0020, SapurV1A.2182s0010, SapurV1A.2190s0020, SapurV1A.2229s0020, SapurV1A.2247s0030, SapurV1A.2301s0010, SapurV1A.2313s0020, SapurV1A.2315s0010, SapurV1A.2334s0020, SapurV1A.2356s0060, SapurV1A.2367s0010, SapurV1A.2384s0010, SapurV1A.2439s0020, SapurV1A.2470s0010, SapurV1A.2471s0020, SapurV1A.2560s0010, SapurV1A.2591s0010,
SapurV1A.2612s0020, SapurV1A.2881s0010, SapurV1A.2891s0040, SapurV1A.2958s0010, SapurV1A.3094s0030, SapurV1A.3137s0020, SapurV1A.3180s0010, SapurV1A.3199s0020, SapurV1A.3209s0030, SapurV1A.3272s0010, SapurV1A.3357s0040, SapurV1A.3397s0020, SapurV1A.3400s0040, SapurV1A.3622s0010, SapurV1A.3781s0020, SapurV1A.3941s0020, SapurV1A.4229s0010, SapurV1A.4284s0020, SapurV1A.4311s0020, SapurV1A.4441s0010, SapurV1A.4468s0010, SapurV1A.4653s0010, SapurV1A.4713s0010, SapurV1A.5238s0020, SapurV1A.5545s0010,
SapurV1A.5672s0010, SapurV1A.5914s0010, SapurV1A.6433s0010, SapurV1A.6660s0010, SapurV1A.6666s0010, SapurV1A.6841s0010, SapurV1A.6987s0010

Regulon: SapurV1A.1058s0080 targets
